5-methoxycarbonylmethyl-2-thiouridine-tRNA biosynthesis in Rickenella mellea

Class: tRNA modification. Proteins placed by automatic annotation (unreviewed entries).

Member: tRNA carboxymethyluridine synthase (EC 2.3.1.311). Genes: BD410DRAFT_744651 (A0A4Y7QB60)
  uridine(34) in tRNA + acetyl-CoA + S-adenosyl-L-methionine + H2O = 5-(carboxymethyl)uridine(34) in tRNA + 5'-deoxyadenosine + L-methionine + CoA + 2 H(+) [RHEA:61020]
Other members. Genes: BD410DRAFT_779721 (A0A4R5XFH2), NCS6 (BD410DRAFT_779519, A0A4V3AZH8), BD410DRAFT_794824 (A0A4Y7PNE7), URM1 (BD410DRAFT_792050, A0A4Y7PVL9), UBA4 (BD410DRAFT_716994, A0A4Y7QCZ2), NCS2 (BD410DRAFT_743382, A0A4Y7QE08), BD410DRAFT_711243 (A0A4Y7QL34), BD410DRAFT_781002 (A0A4Y7QML6)
